Pathway: Ribosome - Metarhizium brunneum
KEGG pathway mbrn03010
Organism: Metarhizium brunneum (Eukaryotes > Fungi > Ascomycetes > Sordariomycetes)
Projected from a reference pathway through KEGG orthologs, so not all of it need apply to this organism.
Class: Genetic Information Processing > Translation

Genes:
  G6M90_rRNA00000026 (90968327): large subunit 28S/25S ribosomal RNA [K01982]
  rplA (26237973): large subunit ribosomal protein L1 [K02863]
  G6M90_00g110130 (26243233): large subunit ribosomal protein L10 [K02864]
  crp-74 (26238642): large subunit ribosomal protein L10Ae [K02865]
  RPL10 (26241457): large subunit ribosomal protein L10e [K02866]
  mrpl19 (90967491): large subunit ribosomal protein L11 [K02867]
  rpl-11 (26240954): large subunit ribosomal protein L11e [K02868]
  rpl-12 (26244764): large subunit ribosomal protein L12e [K02870]
  crp-46 (26242271): large subunit ribosomal protein L13Ae [K02872]
  rpl13 (26239938): large subunit ribosomal protein L13e [K02873]
  RPL14A (26243025): large subunit ribosomal protein L14e [K02875]
  MRPL10 (26240030): large subunit ribosomal protein L15 [K02876]
  rpl-15 (26239465): large subunit ribosomal protein L15e [K02877]
  mrpl8 (26241587): large subunit ribosomal protein L17 [K02879]
  RPL20B (26242745): large subunit ribosomal protein L18Ae [K02882]
  RPL18 (26246517): large subunit ribosomal protein L18e [K02883]
  RPL19 (90967927): large subunit ribosomal protein L19e [K02885]
  RML2 (26243323): large subunit ribosomal protein L2 [K02886]
  ACON (26241011): large subunit ribosomal protein L21 [K02888]
  RPL21 (26245460): large subunit ribosomal protein L21e [K02889]
  rpl22 (26241478): large subunit ribosomal protein L22e [K02891]
  mrp20 (26237835): large subunit ribosomal protein L23 [K02892]
  Rpl23a (26242791): large subunit ribosomal protein L23Ae [K02893]
  RPL23B (26237431): large subunit ribosomal protein L23e [K02894]
  G6M90_00g008900 (26239065): large subunit ribosomal protein L24 [K02895]
  rpl-24 (26245322): large subunit ribosomal protein L24e [K02896]
  RLP24 (26245988): large subunit ribosomal protein L24e [K02896]
  RPL26A (26241883): large subunit ribosomal protein L26e [K02898]
  RL27A (26246320): large subunit ribosomal protein L27Ae [K02900]
  RPL27 (26242033): large subunit ribosomal protein L27e [K02901]
  MRPL24 (26241828): large subunit ribosomal protein L28 [K02902]
  G6M90_00g058110 (26242800): large subunit ribosomal protein L28e [K02903]
  RPL29 (90968093): large subunit ribosomal protein L29e [K02905]
  rplC (26239429): large subunit ribosomal protein L3 [K02906]
  G6M90_00g071520 (26241941): large subunit ribosomal protein L30 [K02907]
  rpl-30 (26241456): large subunit ribosomal protein L30e [K02908]
  RPL31A (26242723): large subunit ribosomal protein L31e [K02910]
  G6M90_00g071450 (26241947): large subunit ribosomal protein L32 [K02911]
  crp-63 (26240086): large subunit ribosomal protein L32e [K02912]
  mrpl39 (90967656): large subunit ribosomal protein L33 [K02913]
  RPL34B (26240108): large subunit ribosomal protein L34e [K02915]
  rpl35b (90968240): large subunit ribosomal protein L35Ae [K02917]
  RPL35 (26240748): large subunit ribosomal protein L35e [K02918]
  G6M90_00g059300 (26242913): large subunit ribosomal protein L36 [K02919]
  rpl36 (26241041): large subunit ribosomal protein L36e [K02920]
  RPL43 (26238530): large subunit ribosomal protein L37Ae [K02921]
  rpl37 (90968109): large subunit ribosomal protein L37e [K02922]
  rpl-38 (26244482): large subunit ribosomal protein L38e [K02923]
  rpl-3 (26242432): large subunit ribosomal protein L3e [K02925]
  crp-79 (26239207): ubiquitin-large subunit ribosomal protein L40e [K02927]
  RPL44 (26241636): large subunit ribosomal protein L44e [K02929]
  rpl402 (26243438): large subunit ribosomal protein L4e [K02930]
  G6M90_00g106680 (26247322): large subunit ribosomal protein L5 [K02931]
  RPL6B (26240754): large subunit ribosomal protein L6e [K02934]
  mrpl12 (26238464): large subunit ribosomal protein L7/L12 [K02935]
  RPL8B (26239867): large subunit ribosomal protein L7Ae [K02936]
  rpl-7 (26239499): large subunit ribosomal protein L7e [K02937]
  RPL2 (26238636): large subunit ribosomal protein L8e [K02938]
  RPL9B (26240922): large subunit ribosomal protein L9e [K02940]
  p0 (26238739): large subunit ribosomal protein LP0 [K02941]
  ALTA12 (26241284): large subunit ribosomal protein LP1 [K02942]
  RLA2 (26246131): large subunit ribosomal protein LP2 [K02943]
  RPS10A (26242452): small subunit ribosomal protein S10e [K02947]
  G6M90_00g110380 (26243208): small subunit ribosomal protein S11 [K02948]
  RPS11B (26242942): small subunit ribosomal protein S11e [K02949]
  G6M90_00g019040 (26238080): small subunit ribosomal protein S12 [K02950]
  RPS12 (26238527): small subunit ribosomal protein S12e [K02951]
  SWS2 (90968154): small subunit ribosomal protein S13 [K02952]
  RPS13 (26240465): small subunit ribosomal protein S13e [K02953]
  MRP2 (26244373): small subunit ribosomal protein S14 [K02954]
  rps-14 (26239498): small subunit ribosomal protein S14e [K02955]
  crp-27 (26238526): small subunit ribosomal protein S15Ae [K02957]
  RPS15 (26240510): small subunit ribosomal protein S15e [K02958]
  cyt-21 (26244648): small subunit ribosomal protein S16 [K02959]
  RPS16 (26240087): small subunit ribosomal protein S16e [K02960]
  MRPS17 (90967678): small subunit ribosomal protein S17 [K02961]
  rps-17 (26242124): small subunit ribosomal protein S17e [K02962]
  G6M90_00g077070 (26241427): small subunit ribosomal protein S18 [K02963]
  RPS18B (26238671): small subunit ribosomal protein S18e [K02964]
  RSM19 (26247557): small subunit ribosomal protein S19 [K02965]
  rps19 (26242638): small subunit ribosomal protein S19e [K02966]
  MRP4 (26240240): small subunit ribosomal protein S2 [K02967]
  RPS20 (26240339): small subunit ribosomal protein S20e [K02969]
  crp-28_0 (26241818): small subunit ribosomal protein S23e [K02973]
  G6M90_00g108360 (26243397): small subunit ribosomal protein S23e [K02973]
  RS24 (26247691): small subunit ribosomal protein S24e [K02974]
  rps-26 (26240382): small subunit ribosomal protein S26e [K02976]
  RS27A (26240381): ubiquitin-small subunit ribosomal protein S27Ae [K02977]
  crp-6 (26244331): small subunit ribosomal protein S27e [K02978]
  rps-28 (26245576): small subunit ribosomal protein S28e [K02979]
  RPS2 (26242719): small subunit ribosomal protein S2e [K02981]
  RBS30 (90967535): small subunit ribosomal protein S30e [K02983]
  RPS1 (26244767): small subunit ribosomal protein S3Ae [K02984]
  RPS3C (26244841): small subunit ribosomal protein S3e [K02985]
  NAM9 (26239235): small subunit ribosomal protein S4 [K02986]
  RPS4 (26245320): small subunit ribosomal protein S4e [K02987]
  MRPS5 (26239459): small subunit ribosomal protein S5 [K02988]
  rps-5 (26241962): small subunit ribosomal protein S5e [K02989]
  MRP17 (26240044): small subunit ribosomal protein S6 [K02990]
  rps602 (26239442): small subunit ribosomal protein S6e [K02991]
  RSM7 (26239800): small subunit ribosomal protein S7 [K02992]
  crp-15 (26238234): small subunit ribosomal protein S7e [K02993]
  MRPS8 (90967814): small subunit ribosomal protein S8 [K02994]
  RPS8B (26239439): small subunit ribosomal protein S8e [K02995]
  mrp-9 (26241118): small subunit ribosomal protein S9 [K02996]
  RPS9 (26245459): small subunit ribosomal protein S9e [K02997]
  RPS0 (26241916): small subunit ribosomal protein SAe [K02998]
  cpc-2 (26246522): guanine nucleotide-binding protein subunit beta-2-like 1 protein [K14753]
  G6M90_00g043760 (26240273): peptidyl-tRNA hydrolase ICT1 (large subunit ribosomal protein L58) [K15033; EC 3.1.1.29]
  RSM25 (26243930): small subunit ribosomal protein S23 [K17402]
  RSM23 (26238776): small subunit ribosomal protein S29 [K17408]
  RSM27 (26242376): small subunit ribosomal protein S33 [K17411]
  RSM24 (26241566): small subunit ribosomal protein S35 [K17413]
  MRPL27 (26239764): large subunit ribosomal protein L41 [K17422]
  MRPL51 (26238378): large subunit ribosomal protein L43 [K17424]
  MRPL17 (26238532): large subunit ribosomal protein L46 [K17427]
  MRPL4 (90967505): large subunit ribosomal protein L47 [K17428]
  img2 (26240333): large subunit ribosomal protein L49 [K17430]
  G6M90_00g099960 (26240776): large subunit ribosomal protein L54 [K17435]
  MRPL25 (26238719): large subunit ribosomal protein L25 [K17438]
  G6M90_00g065400 (26247043): large subunit ribosomal protein L35 [K17439]
  G6M90_00g050070 (26242455): large subunit ribosomal protein MRP49 [K17440]
  MRP10 (26238963): small subunit ribosomal protein S37 [K27290]
